NAD(+) biosynthesis in Porphyromonas gulae

Class: Cofactor biosynthesis. Proteins placed by automatic annotation (unreviewed entries).

Sub-pathway: iminoaspartate from L-aspartate (oxidase route)
Step 1 of 1: L-aspartate oxidase (EC 1.4.3.16). Genes: HR15_08535 (A0A0A2FC58)
  L-aspartate + O2 = iminosuccinate + H2O2 [RHEA:25876]

Sub-pathway: nicotinate D-ribonucleotide from nicotinate
Step 1 of 1: nicotinate phosphoribosyltransferase (EC 6.3.4.21). Genes: pncB (HR15_04580, A0A0A2EXZ2)
  5-phospho-alpha-D-ribose 1-diphosphate + nicotinate + ATP + H2O = nicotinate beta-D-ribonucleotide + ADP + phosphate + diphosphate [RHEA:36163]

Sub-pathway: nicotinate D-ribonucleotide from quinolinate
Step 1 of 1: nicotinate-nucleotide diphosphorylase (carboxylating) (EC 2.4.2.19). Genes: HR15_08540 (A0A0A2F7D0)
  nicotinate beta-D-ribonucleotide + CO2 + diphosphate = quinolinate + 5-phospho-alpha-D-ribose 1-diphosphate + 2 H(+) [RHEA:12733]

Sub-pathway: deamido-NAD(+) from nicotinate D-ribonucleotide
Step 1 of 1: nicotinate-nucleotide adenylyltransferase (EC 2.7.7.18). Genes: nadD (HR15_04585, A0A0A2FJX2)
  nicotinate beta-D-ribonucleotide + ATP + H(+) = deamido-NAD(+) + diphosphate [RHEA:22860]

Sub-pathway: NAD(+) from deamido-NAD(+) (L-Gln route)
Step 1 of 1: NAD(+) synthase (glutamine-hydrolyzing) (EC 6.3.5.1). Genes: nadE (HR15_06240, A0A0A2FBZ8)
  deamido-NAD(+) + L-glutamine + ATP + H2O = L-glutamate + AMP + diphosphate + NAD(+) + H(+) [RHEA:24384]

Not placed at a step:
Other members. Genes: HR15_08545 (A0A0A2F4M2)
